Tetrahydrofolate biosynthesis in Sphingobium cloacae

Class: Cofactor biosynthesis. Proteins placed by automatic annotation (unreviewed entries).

Sub-pathway: 7,8-dihydrofolate from 2-amino-4-hydroxy-6-hydroxymethyl-7,8-dihydropteridine diphosphate and 4-aminobenzoate
Step 2 of 2: tetrahydrofolate synthase (EC 6.3.2.17). Genes: SCLO_1007480 (A0A1E1EZT5)
  (6S)-5,6,7,8-tetrahydrofolyl-(gamma-L-Glu)(n) + L-glutamate + ATP = (6S)-5,6,7,8-tetrahydrofolyl-(gamma-L-Glu)(n+1) + ADP + phosphate + H(+) [RHEA:10580]

Sub-pathway: 5,6,7,8-tetrahydrofolate from 7,8-dihydrofolate
Step 1 of 1: dihydrofolate reductase (EC 1.5.1.3). Genes: SCLO_1008650 (A0A1E1F074)
  (6S)-5,6,7,8-tetrahydrofolate + NADP(+) = 7,8-dihydrofolate + NADPH + H(+) [RHEA:15009]

Not placed at a step:
Other members. Genes: SCLO_1005810 (A0A1E1EZH8)
